A KEGG organism pathway
Organism: Nitrospirillum viridazoti (Prokaryotes > Bacteria > Alphaproteobacteria > Nitrospirillum)
Genes are placed on KEGG's reference pathway by orthology. The organism may not use every step.

## Genes
  rpoB (Y958_04085): DNA-directed RNA polymerase subunit beta [K03043; EC 2.7.7.6]
  rpoC (Y958_04090): DNA-directed RNA polymerase subunit beta' [K03046; EC 2.7.7.6]
  Y958_09105: DNA-directed RNA polymerase subunit alpha [K03040; EC 2.7.7.6]
  Y958_06980: DNA-directed RNA polymerase subunit omega [K03060; EC 2.7.7.6]

Name of this pathway: RNA polymerase - Nitrospirillum viridazoti
KEGG pathway nao03020
Class: Genetic Information Processing > Transcription
